Protein lipoylation via endogenous pathway in Flagellimonas zhangzhouensis

Class: Protein modification. Proteins placed by automatic annotation (unreviewed entries).

Sub-pathway: protein N(6)-(lipoyl)lysine from octanoyl-[acyl-carrier-protein]
Step 1 of 2: lipoyl(octanoyl) transferase (EC 2.3.1.181). Genes: lipB (SAMN04487892_2270, A0A1H2VXW8)
  octanoyl-[ACP] + L-lysyl-[protein] = N(6)-octanoyl-L-lysyl-[protein] + holo-[ACP] + H(+) [RHEA:17665]
Step 2 of 2: lipoyl synthase (EC 2.8.1.8). Genes: lipA (SAMN04487892_3218, A0A1H2YWR8)
  [[Fe-S] cluster scaffold protein carrying a second [4Fe-4S](2+) cluster] + N(6)-octanoyl-L-lysyl-[protein] + 2 oxidized [2Fe-2S]-[ferredoxin] + 2 S-adenosyl-L-methionine + 4 H(+) = [[Fe-S] cluster scaffold protein] + N(6)-[(R)-dihydrolipoyl]-L-lysyl-[protein] + 4 Fe(3+) + 2 hydrogen sulfide + 2 5'-deoxyadenosine + 2 L-methionine + 2 reduced [2Fe-2S]-[ferredoxin] [RHEA:16585]
